Roseitalea-porphyridii (paromita98/RECONSTRUCTION-OF-GENOME-SCALE-METABOLIC-MODEL): PWY-5386-1
Organism: Roseitalea porphyridii
4 reactions and 4 genes.

- H2O + (R)-S-Lactoylglutathione → H+ + GSH + D-Lactate in the cytosol. (R)-S-Lactoylglutathione hydrolase (EC 3.1.2.6, 3.1.2.8), encoded by NZ_CP036532_1_121202_120447 or NZ_CP036532_1_2807967_2807344.
- (R)-S-Lactoylglutathione ⇌ GSH + 2-Oxopropanal in the cytosol. (R)-S-Lactoylglutathione methylglyoxal-lyase (isomerizing) (EC 4.4.1.5), no gene assigned.
- 2 Cytochrome c3+ + D-Lactate → 2 H+ + Pyruvate + 2 Cytochrome c2+ in the cytosol. (R)-Lactate:ferricytochrome-c 2-oxidoreductase (EC 1.1.2.4), encoded by NZ_CP036532_1_494300_493182 and NZ_CP036532_1_495820_494390.
- H2O + S-(2-Hydroxyacyl)glutathione → GSH + 2-Hydroxy carboxylate in the cytosol. S-(2-Hydroxyacyl)glutathione hydrolase (EC 3.1.2.6, 3.1.2.8), encoded by NZ_CP036532_1_121202_120447 or NZ_CP036532_1_2807967_2807344.

Genes: NZ_CP036532_1_494300_493182, NZ_CP036532_1_495820_494390, NZ_CP036532_1_121202_120447, NZ_CP036532_1_2807967_2807344